Organism: Micromonas commoda
Source: MapMan bin assignment (PLAZA 5.0)

Genes assigned to this bin (1):
- MCO04G191

MapMan bin: Protein translocation > peroxisome > importomer translocation system > cargo-receptor docking complex > component Pex14
Identifier: 23.4.1.2.2
Parent bin: Protein translocation > peroxisome > importomer translocation system > cargo-receptor docking complex
